Organism: Oryza brachyantha
Source: MapMan bin assignment (PLAZA 5.0)

Component LUG/LUH (5):
LOC102702276, LOC102705201, LOC102712577, LOC102713166, OB03G48890

Adapter component SEU/SLK (2):
LOC102717838 OB06G11520

MapMan bin: RNA biosynthesis > transcriptional regulation > transcriptional repression > LEUNIG-SEUSS repressor complex
Identifier: 15.5.51.6
Parent bin: RNA biosynthesis > transcriptional regulation > transcriptional repression
Child terms with annotated genes: RNA biosynthesis > transcriptional regulation > transcriptional repression > LEUNIG-SEUSS repressor complex > component LUG/LUH (5); RNA biosynthesis > transcriptional regulation > transcriptional repression > LEUNIG-SEUSS repressor complex > adapter component SEU/SLK (2)
